shisonin biosynthesis

Organism: Amborella trichopoda
Source: AmborellaCyc enzyme list, placed on PMN pathways by enzyme name (computationally predicted pathway/genome database)

Identifier: PWY-5284
Pathway class: Anthocyanin Biosynthesis
Expected taxonomic range: Magnoliopsida
Expected taxonomic range: Magnoliopsida
References: PMID 10066805, 11130659, 11809447, 12590125, 10845463, 12578391

Summary (from the reference record of this pathway):
General background: Acetylated anthocyanins have been identified in a wide variety of flowering plants contributing to the coloration of flowers [PMID 10066805] [PMID 10845463], UV protection and defense [PMID 11130659]. It has been found that anthocyanins exposed to UV irradiation are quite stable in neutral aqueous solutions supporting their biological role in blooming tissues under solar radiation. However, a change in pH or a decreasing number of molecular associations (e.g. acylation) causes the isomerization of the usually predominant E-isomers into their Z-configured counterparts which may affect their further conversion in the pathway. The color-stabilizing effect of acetylated anthocyanins has been investigated with regard to their possible usage as food colorants. Moreover, in dye-sensitized solar cells shisonin has been used as a coating pigment that contributes to light energy harvesting. Shisonin (this pathway), a mono-malonylated anthocyanin, has been found in high amounts in Labiatae. Together with the bi-malonylated anthocyanin salvianin (salvianin biosynthesis) shisonin constitutes a major flower pigment in that genus [PMID 11809447]. Both anthocyanins occur predominantly in different species, i.e. shisonin in Perilla [PMID 12590125] and salvianin in Salvia and share key enzymatic steps of their respective biosyntheses comprising glucosylation and aromatic and aliphatic acylation. About the pathway: Cyanidin 3-O-β-D-glucoside represents the starting compound that is 5-O-glucosylated [PMID 10066805] to yield cyanidin-3,5-diglucoside. The formation of shisonin, the precursor for the aliphatic acylation with malonyl-CoA to form malonylshisonin is carried out via 3-aromatic acylation with p-coumaric acid [PMID 10845463]. The exact biosynthetic route towards shisonin is still a matter of debate and the succession of 5-O-glucosylation and 3-O-acylation remains to be demonstrated. However, it has been experimentally verified that the involved enzymes, i.e. anthocyanin 5-O-glucosidase and anthocyanidin 3-aromatic acyltransferase, accept the various intermediates in both branches [PMID 10066805] Both enzymes, the 3-aromatic acyltransferase and the anthocyanin-5-O-glucoside-6'''-O-malonyltransferase [PMID 12578391] that produces malonylshisonin express high affinities towards both pelargonidin (salvianin biosynthesis) and cyanidin (shisonin biosynthesis) derived anthocyanidin intermediates forming the corresponding aromatic and aliphatic acylated compounds. Interestingly, metabolic profiling of two chemo-varietal forms of Perilla, a green and a red form, revealed that only the red form accumulates malonylshisonin. The occurrence of other primary and secondary metabolites had not been influenced indicating that specific genes encoding anthocyanin biosynthesis and regulatory proteins such as Myb and bHLH transcribtion factors account for the difference in anthocyanin production between those two anthocyanin-chemotypes of Perilla [PMID 12590125].

Reaction steps:
1. (E)-4-coumaroyl-CoA + cyanidin-3-O-β-D-glucoside => cyanidin 3-(p-coumaroyl)-glucoside + coenzyme A (EC 2.3.1.215; RXN-8204)
   enzyme: 4-coumaroyl-CoA:cyanidin-3-O-beta-D-glucoside-6''-O-acyltransferase, encoded by V1.0_SCAFFOLD00025.353
2. UDP-α-D-glucose + cyanidin 3-(p-coumaroyl)-glucoside => shisonin + UDP (EC 2.4.1; RXN-8205)
   no enzyme is linked to this step in the database
3. cyanidin-3-O-β-D-glucoside + UDP-α-D-glucose => cyanidin 3,5-di-O-β-D-glucoside + UDP (EC 2.4.1.298; RXN-8169)
   no enzyme is linked to this step in the database
4. (E)-4-coumaroyl-CoA + cyanidin 3,5-di-O-β-D-glucoside => shisonin + coenzyme A (EC 2.3.1; RXN-8170)
   enzyme: 4-coumaroyl-CoA:cyanidin-3,5-diglucoside-6''-O-acyltransferase, encoded by V1.0_SCAFFOLD00025.353
5. shisonin + malonyl-CoA => malonylshisonin + coenzyme A (EC 2.3.1.172; RXN-8171)
   no enzyme is linked to this step in the database
   follows step 2

Genes (1): V1.0_SCAFFOLD00025.353
